Organism: Saccharomonospora glauca K62. Proteins placed by automatic annotation (unreviewed entries).

Sub-pathway: D-glyceraldehyde 3-phosphate and glycerone phosphate from D-glucose
Step 2 of 4: glucose-6-phosphate isomerase (EC 5.3.1.9). Genes: pgi (SacglDRAFT_01820, I1D1A7)
  alpha-D-glucose 6-phosphate = beta-D-fructose 6-phosphate [RHEA:11816]
Step 3 of 4: diphosphate--fructose-6-phosphate 1-phosphotransferase (EC 2.7.1.90). Genes: pfp (SacglDRAFT_02789, I1D400)
  beta-D-fructose 6-phosphate + diphosphate = beta-D-fructose 1,6-bisphosphate + phosphate + H(+) [RHEA:13613]
Step 4 of 4: fructose-bisphosphate aldolase (EC 4.1.2.13). Genes: SacglDRAFT_04234 (I1D7Z0)
  beta-D-fructose 1,6-bisphosphate = D-glyceraldehyde 3-phosphate + dihydroxyacetone phosphate [RHEA:14729]

Sub-pathway: D-glyceraldehyde 3-phosphate from glycerone phosphate
Step 1 of 1: triose-phosphate isomerase (EC 5.3.1.1). Genes: tpiA (SacglDRAFT_01813, I1D1A0)
  D-glyceraldehyde 3-phosphate = dihydroxyacetone phosphate [RHEA:18585]

Sub-pathway: pyruvate from D-glyceraldehyde 3-phosphate
Step 2 of 5: phosphoglycerate kinase (EC 2.7.2.3). Genes: pgk (SacglDRAFT_01812, I1D199)
  (2R)-3-phosphoglycerate + ATP = (2R)-3-phospho-glyceroyl phosphate + ADP [RHEA:14801]
Step 3 of 5: phosphoglycerate mutase (2,3-diphosphoglycerate-dependent) (EC 5.4.2.11); phosphoglycerate mutase (2,3-diphosphoglycerate-independent) (EC 5.4.2.12). Genes: gpmA (SacglDRAFT_00317, I1CX48)
  (2R)-2-phosphoglycerate = (2R)-3-phosphoglycerate [RHEA:15901]
Step 4 of 5: phosphopyruvate hydratase (EC 4.2.1.11). Genes: eno (SacglDRAFT_03598, I1D680)
  (2R)-2-phosphoglycerate = phosphoenolpyruvate + H2O [RHEA:10164]
Step 5 of 5: pyruvate kinase (EC 2.7.1.40). Genes: SacglDRAFT_02787 (I1D3Z8)
  pyruvate + ATP = phosphoenolpyruvate + ADP + H(+) [RHEA:18157]

Pathway: glycolysis (carbohydrate degradation) in Saccharomonospora glauca K62.
